A KEGG organism pathway
Organism: Zobellia laminariae (Prokaryotes > Bacteria > Bacteroidota > Zobellia)
Derived from the reference map by orthology, which does not show that the pathway is active here.
Only part of this genome's gene assignments is listed here.

[Reactions]
- Succinate + Quinone => Fumarate + Hydroquinone. Quinone + Succinate <=> Hydroquinone + Fumarate (R02164, EC 1.3.5.1). Catalysed by succinate dehydrogenase iron-sulfur subunit: Q5W13_08995; succinate dehydrogenase cytochrome b subunit: Q5W13_08985, Q5W13_22540.

[Other genes on the map]
- ppk1 (Q5W13_02185): polyphosphate kinase 1 [K00937; EC 2.7.4.1]
- Q5W13_04215: inorganic diphosphatase [K01507; EC 3.6.1.1]
- Q5W13_01360: F0F1 ATP synthase subunit C [K02110]
- Q5W13_01345: hypothetical protein [K02111; EC 7.1.2.2, 7.2.2.1]
- atpA (Q5W13_08820): F0F1 ATP synthase subunit alpha [K02111; EC 7.1.2.2, 7.2.2.1]
- atpD (Q5W13_01385): F0F1 ATP synthase subunit beta [K02112; EC 7.1.2.2, 7.2.2.1]
- atpH (Q5W13_08815): F-type H+-transporting ATPase subunit delta [K02113]
- Q5W13_11855: UbiA family prenyltransferase [K02257; EC 2.5.1.141]
- Q5W13_11860: UbiA family prenyltransferase [K02257; EC 2.5.1.141]
- Q5W13_14480: COX15/CtaA family protein [K02259; EC 1.17.99.9]
- Q5W13_11785: cytochrome c oxidase subunit II [K02275; EC 7.1.1.9]
- Q5W13_11870: cytochrome c oxidase subunit 3 [K02276; EC 7.1.1.9]
- Q5W13_11875: cytochrome C oxidase subunit IV family protein [K02277; EC 7.1.1.9]
- Q5W13_02370: NAD(P)/FAD-dependent oxidoreductase [K03885; EC 1.6.5.9]
- Q5W13_11365: NAD(P)/FAD-dependent oxidoreductase [K03885; EC 1.6.5.9]
- Q5W13_16600: ThuA domain-containing protein [K08738]

The pathway described above: Oxidative phosphorylation - Zobellia laminariae
KEGG pathway zla00190
Class: Metabolism > Energy metabolism

[Modules complete in this genome]
- F-type ATPase, prokaryotes and chloroplasts (M00157)
